2741495.3 (emmamglass/ProbioticsAndWomensHealth): Galactose metabolism
Organism: Sphingomonas hominis
15 reactions and 14 genes.
The model file names no subsystems; reactions are grouped by the subsystem or pathway that their identifiers have in BiGG, VMH, KEGG or MetaCyc, so a group may be only a fragment of its pathway.
The model names genes by KEGG entries, such as stax:MC45_12665. These are probably homologs, not this organism's own genes.

- Manninotriose + H2O ⇌ Galactose + Melibiose in the cytosol. Manninotriose Galactohydrolase (EC 3.2.1.22), encoded by stax:MC45_12665.
- Galactosylglycerol + H2O ⇌ Glycerol + Galactose in the cytosol. Galactosylglycerol Galactohydrolase (EC 3.2.1.22), encoded by stax:MC45_12665.
- Melibiitol + H2O ⇌ Sorbitol + Galactose in the cytosol. Melibiitol Galactohydrolase (EC 3.2.1.22), encoded by stax:MC45_12665.
- Epimelibiose + H2O ⇌ D-Mannose + Galactose in the cytosol. Epimelibiose Galactohydrolase (EC 3.2.1.22), encoded by stax:MC45_12665.
- Galactinol + H2O ⇌ L-Inositol + Galactose in the cytosol. 3-O-Alpha-D-Galactosyl-1D-Myo-Inositol Galactohydrolase (EC 3.2.1.22), encoded by stax:MC45_12665.
- Melibiose + H2O ⇌ alpha-D-Galactose + ALPHA-D-GLUCOSE in the cytosol. Melibiose Galactohydrolase (EC 3.2.1.22), encoded by stax:MC45_12665.
- Melitose + H2O ⇌ Sucrose + alpha-D-Galactose in the cytosol. R06070 (EC 3.2.1.-, 3.2.1.22), encoded by stax:MC45_12665.
- Sucrose + H2O ⇌ D-Fructose + ALPHA-D-GLUCOSE in the cytosol. Sucrose Alpha-Glucohydrolase (EC 3.2.1.10, 3.2.1.20, 3.2.1.26), encoded by span:AWL63_04370 or stax:MC45_02000 or gwc:GWCH70_0704 or span:AWL63_22490 or smy:BJP26_09035.
- beta-Lactose + H2O ⇌ beta D-Galactose + ALPHA-D-GLUCOSE in the cytosol. Lactose galactohydrolase (EC 3.2.1.108), encoded by lrs:PX52LOC_03356.
- Stachyose + H2O ⇌ Melitose + alpha-D-Galactose in the cytosol. R03634 (EC 3.2.1.22), encoded by stax:MC45_12665.
- NADP + alpha-D-Galactose ⇌ D-Galactono-1,4-lactone + NADPH + H+ in the cytosol. D-Galactose:NADP+ 1-oxidoreductase (EC 1.1.1.120), encoded by bbar:RHAL1_00797.
- NAD + alpha-D-Galactose ⇌ NADH + H+ + D-Galactono-1,4-lactone in the cytosol. D-Galactose:NAD+ 1-oxidoreductase (EC 1.1.1.48), encoded by bbar:RHAL1_00797.
- UDP-glucose ⇌ UDP-galactose in the cytosol. 4-epimerase (EC 5.1.3.2), encoded by syb:TZ53_13920 or splk:AV944_04165 or tcb:TCARB_0883 or fra:Francci3_2527.
- 2-Dehydro-3-deoxy-D-galactonate + ATP ⇌ ADP + H+ + 2-Dehydro-3-deoxy-D-galactonate 6-phosphate in the cytosol. ATP:2-dehydro-3-deoxy-galactonokinase (EC 2.7.1.178, 2.7.1.58), encoded by splm:BXU08_18095.
- 2-Dehydro-3-deoxy-D-galactonate 6-phosphate ⇌ Pyruvate + Glyceraldehyde3-phosphate in the cytosol. 2-Dehydro-3-Deoxy-D-Galactonate-6-Phosphate D-Glyceraldehyde-3-Phosphate-Lyase (Pyruvate-Forming) (EC 4.1.2.21, 4.1.2.55), encoded by sphx:E5675_04645.

Genes: span:AWL63_04370, stax:MC45_02000, gwc:GWCH70_0704, span:AWL63_22490, smy:BJP26_09035, stax:MC45_12665, syb:TZ53_13920, splk:AV944_04165, tcb:TCARB_0883, fra:Francci3_2527, splm:BXU08_18095, bbar:RHAL1_00797, sphx:E5675_04645, lrs:PX52LOC_03356